Organism: Neisseria elongata subsp. glycolytica ATCC 29315. Proteins placed by automatic annotation (unreviewed entries).

Sub-pathway: S-adenosylmethioninamine from S-adenosyl-L-methionine
Step 1 of 1: adenosylmethionine decarboxylase (EC 4.1.1.50). Genes: speH (NELON_10140, D4DSM0)
  S-adenosyl-L-methionine + H(+) = S-adenosyl 3-(methylsulfanyl)propylamine + CO2 [RHEA:15981]

Pathway: S-adenosylmethioninamine biosynthesis (amine and polyamine biosynthesis) in Neisseria elongata subsp. glycolytica ATCC 29315.
